GDP-alpha-D-mannose biosynthesis in Rhizophagus irregularis

Class: Nucleotide-sugar biosynthesis. Proteins placed by automatic annotation (unreviewed entries).

Sub-pathway: alpha-D-mannose 1-phosphate from D-fructose 6-phosphate
Step 1 of 2: mannose-6-phosphate isomerase (EC 5.3.1.8). Genes: RhiirA4_453843 (A0A2I1G1F5)
  D-mannose 6-phosphate = D-fructose 6-phosphate [RHEA:12356]
Step 2 of 2: phosphomannomutase (EC 5.4.2.8). Genes: RhiirA4_341351 (A0A2I1GB07)
  alpha-D-mannose 1-phosphate = D-mannose 6-phosphate [RHEA:11140]

Sub-pathway: GDP-alpha-D-mannose from alpha-D-mannose 1-phosphate (GTP route)
Step 1 of 1: mannose-1-phosphate guanylyltransferase (EC 2.7.7.13). Genes: RhiirA4_362138 (A0A2I1H2M3)
  alpha-D-mannose 1-phosphate + GTP + H(+) = GDP-alpha-D-mannose + diphosphate [RHEA:15229]
